One subsystem of EMBL GEMs Dickeya paradisiaca NCPPB 2511, a genome-scale metabolic model of Dickeya paradisiaca NCPPB 2511: 3 reactions and 1 gene.
The model file names no subsystems; reactions are grouped by the subsystem or pathway that their identifiers have in BiGG, VMH, KEGG or MetaCyc, so a group may be only a fragment of its pathway.

- H2O + NMN → Phosphate + N Ribosylnicotinamide C11H15N2O5 in the cytosol. Nicotinamide ribonucleotide phosphohydrolase (EC 3.1.3.5), encoded by WP_012764768.1.
- H+ + Nicotinate + Alpha-D-Ribose 1-phosphate → Phosphate + Nicotinate D-ribonucleoside in the cytosol. Nucleotide phosphatase (EC 2.4.2.1), no gene assigned.
- ATP + Nicotinate D-ribonucleoside → ADP + H+ + Nicotinate D-ribonucleotide in the cytosol. Nicotinate D-ribonucleotide synthase (ATP) (EC 2.7.1.173), encoded by WP_012764768.1.

Subsystem: NAD Metabolism